A KEGG organism pathway
Organism: Devosia ginsengisoli (Prokaryotes > Bacteria > Alphaproteobacteria > Devosia)
Genes are placed on KEGG's reference pathway by orthology. The organism may not use every step.

Genes
  fliE (FPZ08_08430): flagellar hook-basal body complex protein FliE [K02408]
  fliG (FPZ08_11385): flagellar motor switch protein FliG [K02410]
  FPZ08_11390: hypothetical protein [K02411]
  fliI (FPZ08_11480): flagellar protein export ATPase FliI [K02412; EC 7.4.2.8]
  fliJ (FPZ08_11475): flagellar export protein FliJ [K02413]
  FPZ08_11345: hypothetical protein [K02414]
  fliL (FPZ08_08475): flagellar basal body-associated protein FliL [K02415]
  fliM (FPZ08_08470): flagellar motor switch protein FliM [K02416]
  FPZ08_06485: flagellar motor switch protein FliN [K02417]
  fliN (FPZ08_11395): flagellar motor switch protein FliN [K02417]
  FPZ08_08445: hypothetical protein [K02418]
  fliP (FPZ08_08450): flagellar type III secretion system pore protein FliP [K02419]
  fliQ (FPZ08_08425): flagellar biosynthesis protein FliQ [K02420]
  fliR (FPZ08_08420): flagellar type III secretion system protein FliR [K02421]
  flhA (FPZ08_11405): flagellar biosynthesis protein FlhA [K02400]
  flhB (FPZ08_08415): flagellar biosynthesis protein FlhB [K02401]
  flgA (FPZ08_08490): flagellar basal body P-ring formation protein FlgA [K02386]
  flgB (FPZ08_08440): flagellar basal body rod protein FlgB [K02387]
  flgC (FPZ08_08435): flagellar basal body rod protein FlgC [K02388]
  FPZ08_11350: flagellar hook assembly protein FlgD [K02389]
  FPZ08_08600: flagellar hook-basal body complex protein [K02390]
  flgF (FPZ08_08480): flagellar basal-body rod protein FlgF [K02391]
  flgG (FPZ08_08485): flagellar basal-body rod protein FlgG [K02392]
  FPZ08_08495: flagellar basal body L-ring protein FlgH [K02393]
  FPZ08_08550: flagellar basal body P-ring protein FlgI [K02394]
  FPZ08_08555: hypothetical protein [K02395]
  flgK (FPZ08_08595): flagellar hook-associated protein FlgK [K02396]
  FPZ08_08590: hypothetical protein [K02397]
  FPZ08_08570: flagellar protein [K02406]
  FPZ08_08575: hypothetical protein [K02406]
  motA (FPZ08_11165): flagellar motor stator protein MotA [K02556]
  FPZ08_11160: OmpA family protein [K02557]
  rpoD (FPZ08_09895): RNA polymerase sigma factor RpoD [K03086]
  rpoN (FPZ08_17490): RNA polymerase factor sigma-54 [K03092]
  FPZ08_11400: sigma-54-dependent Fis family transcriptional regulator [K10943]

Name of this pathway: Flagellar assembly - Devosia ginsengisoli
KEGG pathway dea02040
Class: Cellular Processes > Cell motility
